LPS lipid A biosynthesis in Microvirga guangxiensis

Class: Bacterial outer membrane biogenesis. Proteins placed by automatic annotation (unreviewed entries).

Member: UDP-N-acetylglucosamine diphosphorylase (EC 2.7.7.23); glucosamine-1-phosphate N-acetyltransferase (EC 2.3.1.157). Genes: glmU (SAMN02927923_02395, A0A1G5IZ64)
  N-acetyl-alpha-D-glucosamine 1-phosphate + UTP + H(+) = UDP-N-acetyl-alpha-D-glucosamine + diphosphate [RHEA:13509]
  alpha-D-glucosamine 1-phosphate + acetyl-CoA = N-acetyl-alpha-D-glucosamine 1-phosphate + CoA + H(+) [RHEA:13725]
Member: UDP-3-O-(3-hydroxymyristoyl)glucosamine N-acyltransferase (EC 2.3.1.191). Genes: lpxD (SAMN02927923_02515, A0A1G5J591)
  a UDP-3-O-[(3R)-3-hydroxyacyl]-alpha-D-glucosamine + a (3R)-hydroxyacyl-[ACP] = a UDP-2-N,3-O-bis[(3R)-3-hydroxyacyl]-alpha-D-glucosamine + holo-[ACP] + H(+) [RHEA:53836]
Member: lipid-A-disaccharide synthase (EC 2.4.1.182). Genes: lpxB (SAMN02927923_02511, A0A1G5J6M9)
  a lipid X + a UDP-2-N,3-O-bis[(3R)-3-hydroxyacyl]-alpha-D-glucosamine = a lipid A disaccharide + UDP + H(+) [RHEA:67828]
